Organism: Agarivorans albus MKT 106. Proteins placed by automatic annotation (unreviewed entries).

Sub-pathway: (R)-lactate from methylglyoxal
Step 2 of 2: hydroxyacylglutathione hydrolase (EC 3.1.2.6). Genes: gloB (AALB_2674, R9PMK1)
  an S-(2-hydroxyacyl)glutathione + H2O = a 2-hydroxy carboxylate + glutathione + H(+) [RHEA:21864]

Pathway: methylglyoxal degradation (secondary metabolite metabolism) in Agarivorans albus MKT 106.
